AMP biosynthesis via salvage pathway in Streptomyces griseus subsp. griseus NBRC 13350

Class: Purine metabolism. Proteins placed by automatic annotation (unreviewed entries).

Sub-pathway: AMP from adenine
Step 1 of 1: adenine phosphoribosyltransferase (EC 2.4.2.7). Genes: apt (SGR_6021, B1W3G8)
  AMP + diphosphate = 5-phospho-alpha-D-ribose 1-diphosphate + adenine [RHEA:16609]
